A KEGG organism pathway
Organism: Shewanella algae (Prokaryotes > Bacteria > other Gammaproteobacteria > Shewanella)
The steps and any description are KEGG's general ones. This genome's genes are matched to them by orthology.
Only part of this genome's gene assignments is listed here.

Reactions
* trans-3-Chloro-2-propene-1-ol => trans-3-Chloroallyl aldehyde. trans-3-Chloro-2-propene-1-ol + NAD+ <=> trans-3-Chloroallyl aldehyde + NADH + H+ (R05233, EC 1.1.1.1). Catalysed by S-(hydroxymethyl)glutathione dehydrogenase / alcohol dehydrogenase: BS332_19575; acetaldehyde dehydrogenase / alcohol dehydrogenase: BS332_18245; alcohol dehydrogenase: BS332_13355.
* cis-3-Chloro-2-propene-1-ol => cis-3-Chloroallyl aldehyde. cis-3-Chloro-2-propene-1-ol + NAD+ <=> cis-3-Chloroallyl aldehyde + NADH + H+ (R05234, EC 1.1.1.1). Catalysed by S-(hydroxymethyl)glutathione dehydrogenase / alcohol dehydrogenase: BS332_19575; acetaldehyde dehydrogenase / alcohol dehydrogenase: BS332_18245; alcohol dehydrogenase: BS332_13355.

The pathway described above: Chloroalkane and chloroalkene degradation - Shewanella algae
KEGG pathway salg00625
Class: Metabolism > Xenobiotics biodegradation and metabolism
